Regulon: Potri.013G101100 targets
Species: Populus trichocarpa
Database: PlantRegMap
Method: promoter motif matches that lie in conserved elements or pass the FunTFBS conservation filter

Targets with a functional binding site (FunTFBS) (549):
Potri.017G120700, Potri.006G254800, Potri.004G046400, Potri.003G033500, Potri.001G116200, Potri.005G034700, Potri.004G037400, Potri.008G038700, Potri.011G135200, Potri.012G129300, Potri.012G074400, Potri.005G067300, Potri.006G036100, Potri.013G004000, Potri.014G076900, Potri.008G052800, Potri.003G180700, Potri.015G102600, Potri.012G041400, Potri.006G055100, Potri.005G007200, Potri.003G106300, Potri.003G115900, Potri.014G186300, Potri.001G316200,
Potri.008G152800, Potri.009G109300, Potri.009G031000, Potri.019G089400, Potri.004G172500, Potri.002G222900, Potri.005G194200, Potri.004G123900, Potri.006G231400, Potri.008G203100, Potri.006G044800, Potri.016G019600, Potri.008G124700, Potri.014G115200, Potri.001G183000, Potri.015G071600, Potri.011G163400, Potri.012G094500, Potri.016G109800, Potri.013G148100, Potri.001G125800, Potri.008G210100, Potri.003G182200, Potri.001G233100, Potri.009G147200,
Potri.009G001000, Potri.001G156700, Potri.001G444900, Potri.008G014400, Potri.001G101400, Potri.007G126500, Potri.014G031500, Potri.019G030400, Potri.016G013200, Potri.011G056300, Potri.005G017500, Potri.001G142300, Potri.T165900, Potri.019G080400, Potri.001G135900, Potri.013G099500, Potri.010G056500, Potri.019G133200, Potri.007G078400, Potri.007G098900, Potri.001G239800, Potri.010G214900, Potri.016G006400, Potri.004G147800, Potri.013G042900,
Potri.005G012400, Potri.006G085800, Potri.008G198500, Potri.010G241900, Potri.013G115500, Potri.001G429000, Potri.019G108600, Potri.011G001600, Potri.010G232700, Potri.017G095900, Potri.013G131800, Potri.001G048300, Potri.013G108200, Potri.018G020600, Potri.010G127700, Potri.006G108600, Potri.009G055600, Potri.005G226300, Potri.005G017600, Potri.015G092300, Potri.007G146300, Potri.004G031900, Potri.009G119100, Potri.008G176100, Potri.001G085300,
Potri.001G209800, Potri.007G133100, Potri.013G049400, Potri.001G272900, Potri.008G129500, Potri.019G067000, Potri.009G044100, Potri.013G098700, Potri.008G199300, Potri.001G339700, Potri.001G156500, Potri.004G074800, Potri.017G103700, Potri.004G227800, Potri.005G202300, Potri.007G033300, Potri.002G226800, Potri.002G036500, Potri.004G217900, Potri.005G022600, Potri.010G220400, Potri.013G093800, Potri.001G299000, Potri.001G268200, Potri.009G132400,
Potri.007G054100, Potri.006G049900, Potri.010G064800, Potri.001G095100, Potri.001G250000, Potri.005G137700, Potri.002G077400, Potri.009G115200, Potri.011G020600, Potri.006G110500, Potri.T047400, Potri.001G129100, Potri.019G058100, Potri.003G085900, Potri.005G227700, Potri.019G087500, Potri.002G112100, Potri.004G153600, Potri.012G092900, Potri.014G185900, Potri.001G361600, Potri.009G116200, Potri.001G107700, Potri.007G012500, Potri.014G098400,
Potri.004G054900, Potri.014G162400, Potri.001G163500, Potri.012G084300, Potri.003G110100, Potri.004G086900, Potri.005G093600, Potri.002G241300, Potri.T064100, Potri.006G197300, Potri.004G141400, Potri.019G059100, Potri.007G105800, Potri.018G071800, Potri.007G027100, Potri.001G316700, Potri.012G106800, Potri.010G223000, Potri.018G045100, Potri.001G037600, Potri.003G053300, Potri.006G003000, Potri.009G061500, Potri.015G126600, Potri.004G209600,
Potri.006G238600, Potri.015G137800, Potri.012G118700, Potri.006G010600, Potri.015G087700, Potri.005G160900, Potri.011G079600, Potri.018G041000, Potri.016G011300, Potri.001G078600, Potri.002G202900, Potri.005G060700, Potri.T003200, Potri.T107800, Potri.006G206000, Potri.001G189700, Potri.011G125700, Potri.001G029600, Potri.001G117700, Potri.008G080900, Potri.010G245000, Potri.014G086500, Potri.008G196800, Potri.018G132000, Potri.012G091400,
Potri.004G060900, Potri.014G166400, Potri.001G094900, Potri.012G038500, Potri.014G074300, Potri.001G053800, Potri.016G062900, Potri.003G099900, Potri.006G072400, Potri.008G046700, Potri.005G133400, Potri.019G080900, Potri.T140000, Potri.014G042300, Potri.T120700, Potri.016G013400, Potri.T003600, Potri.010G138200, Potri.015G012800, Potri.001G300900, Potri.018G041900, Potri.001G009600, Potri.011G169500, Potri.012G091200, Potri.006G184400,
Potri.006G215000, Potri.004G205700, Potri.014G193400, Potri.014G130600, Potri.016G091400, Potri.002G002900, Potri.005G095000, Potri.005G035400, Potri.002G031600, Potri.015G059800, Potri.003G144000, Potri.001G026900, Potri.011G169400, Potri.001G081300, Potri.013G032000, Potri.001G263500, Potri.T045800, Potri.008G014900, Potri.010G061900, Potri.003G019700, Potri.015G129300, Potri.017G012700, Potri.T129900, Potri.008G127800, Potri.003G213800,
Potri.007G124600, Potri.012G101200, Potri.010G218900, Potri.005G141200, Potri.005G110300, Potri.003G033100, Potri.016G133400, Potri.003G046800, Potri.017G153000, Potri.008G111800, Potri.001G047400, Potri.009G158000, Potri.002G074800, Potri.017G126100, Potri.003G124700, Potri.002G023000, Potri.019G123600, Potri.003G076200, Potri.005G058000, Potri.009G147400, Potri.008G126700, Potri.001G026600, Potri.019G078700, Potri.008G204300, Potri.013G076800,
Potri.001G374200, Potri.015G016600, Potri.019G132800, Potri.017G095000, Potri.011G084400, Potri.016G116700, Potri.004G222100, Potri.004G173800, Potri.011G069500, Potri.012G048600, Potri.010G064100, Potri.005G050600, Potri.006G242800, Potri.007G022800, Potri.011G001700, Potri.018G081300, Potri.002G251600, Potri.009G038400, Potri.008G104400, Potri.017G021500, Potri.005G191500, Potri.005G247700, Potri.001G041500, Potri.014G107000, Potri.017G001100,
Potri.017G018900, Potri.007G136100, Potri.002G081300, Potri.018G030000, Potri.001G097100, Potri.011G020800, Potri.009G128100, Potri.016G131200, Potri.005G059000, Potri.015G130200, Potri.005G067900, Potri.006G144900, Potri.016G013800, Potri.010G136100, Potri.017G153100, Potri.002G089900, Potri.001G019700, Potri.014G062000, Potri.004G124300, Potri.003G179300, Potri.017G013500, Potri.003G013800, Potri.003G003500, Potri.004G217400, Potri.018G084000,
Potri.008G069100, Potri.001G291900, Potri.010G204800, Potri.005G121600, Potri.013G031800, Potri.011G027100, Potri.019G042300, Potri.009G092500, Potri.001G274700, Potri.011G169800, Potri.003G074000, Potri.002G018600, Potri.016G136100, Potri.005G109000, Potri.001G370900, Potri.T158300, Potri.001G183300, Potri.006G238200, Potri.012G071900, Potri.005G093000, Potri.017G093600, Potri.010G152400, Potri.018G137700, Potri.007G114800, Potri.008G056000,
Potri.002G238400, Potri.006G104100, Potri.007G133400, Potri.004G052700, Potri.002G217800, Potri.018G038700, Potri.004G091200, Potri.009G111300, Potri.008G201100, Potri.006G109500, Potri.016G127100, Potri.005G221600, Potri.005G121700, Potri.014G051200, Potri.015G052500, Potri.015G004000, Potri.003G192000, Potri.003G157100, Potri.005G044900, Potri.016G081300, Potri.010G085000, Potri.016G042600, Potri.014G112800, Potri.013G003100, Potri.014G064800,
Potri.004G046100, Potri.001G064800, Potri.003G213900, Potri.008G055900, Potri.008G018900, Potri.010G150200, Potri.013G067200, Potri.011G046100, Potri.006G104700, Potri.006G272100, Potri.001G370600, Potri.006G238100, Potri.001G186500, Potri.001G105900, Potri.002G218400, Potri.014G185500, Potri.008G031100, Potri.006G273300, Potri.T125200, Potri.012G007400, Potri.008G123600, Potri.014G112900, Potri.012G132800, Potri.005G238500, Potri.002G145300,
Potri.004G014500, Potri.006G126100, Potri.015G045500, Potri.015G052600, Potri.001G092400, Potri.002G104300, Potri.010G116500, Potri.002G086100, Potri.004G132200, Potri.003G048900, Potri.T135400, Potri.011G025700, Potri.005G014500, Potri.004G047000, Potri.019G111300, Potri.007G008900, Potri.015G069900, Potri.003G175700, Potri.004G047600, Potri.007G136300, Potri.014G192300, Potri.010G134900, Potri.001G197600, Potri.013G146300, Potri.012G095400,
Potri.006G117700, Potri.006G034900, Potri.008G073900, Potri.009G002400, Potri.008G017400, Potri.013G131700, Potri.001G438800, Potri.018G135900, Potri.011G142300, Potri.002G037400, Potri.005G146200, Potri.005G050500, Potri.001G393300, Potri.006G216400, Potri.004G179000, Potri.001G331900, Potri.012G136600, Potri.019G013800, Potri.018G093700, Potri.004G233100, Potri.009G151500, Potri.011G052400, Potri.004G075100, Potri.015G042900, Potri.T034100,
Potri.018G044200, Potri.002G182300, Potri.001G258300, Potri.001G038100, Potri.012G037800, Potri.006G068700, Potri.005G084000, Potri.005G186700, Potri.002G007200, Potri.006G256400, Potri.011G166400, Potri.004G149400, Potri.002G083400, Potri.T141100, Potri.015G061700, Potri.002G030700, Potri.002G129400, Potri.006G231300, Potri.005G124400, Potri.002G002700, Potri.003G049000, Potri.001G448500, Potri.010G202600, Potri.001G317100, Potri.003G019600,
Potri.T091400, Potri.001G243700, Potri.014G015400, Potri.003G083800, Potri.005G165100, Potri.002G224100, Potri.018G095600, Potri.014G066900, Potri.017G033200, Potri.001G286200, Potri.016G117400, Potri.005G039700, Potri.018G039700, Potri.006G102700, Potri.002G219800, Potri.008G197000, Potri.003G203100, Potri.002G196200, Potri.003G195300, Potri.001G325400, Potri.017G019200, Potri.015G027600, Potri.006G080700, Potri.004G051000, Potri.012G112500,
Potri.002G071400, Potri.008G127900, Potri.004G121400, Potri.007G008100, Potri.001G047300, Potri.006G248400, Potri.018G073700, Potri.008G192300, Potri.006G279700, Potri.009G104600, Potri.001G468400, Potri.007G147000, Potri.007G109000, Potri.009G050900, Potri.008G037600, Potri.014G124800, Potri.001G132200, Potri.019G095100, Potri.T139700, Potri.001G192100, Potri.003G078200, Potri.001G316500, Potri.002G064600, Potri.008G047900, Potri.015G061800,
Potri.016G103300, Potri.015G032700, Potri.009G131900, Potri.005G141000, Potri.010G175600, Potri.016G083100, Potri.019G107100, Potri.006G091700, Potri.019G029400, Potri.017G072900, Potri.013G017300, Potri.T171000, Potri.008G138900, Potri.008G155300, Potri.004G105300, Potri.012G053500, Potri.005G160500, Potri.014G109500, Potri.001G215200, Potri.011G032400, Potri.001G021400, Potri.008G047700, Potri.007G102000, Potri.017G057800

Targets with a motif in a conserved element (815):
Potri.007G053600, Potri.006G005800, Potri.003G030100, Potri.013G035700, Potri.003G090700, Potri.001G126000, Potri.018G028700, Potri.003G001400, Potri.001G390700, Potri.019G003600, Potri.008G071300, Potri.014G091200, Potri.T142300, Potri.006G079500, Potri.001G258700, Potri.011G015600, Potri.005G259800, Potri.007G006300, Potri.016G056200, Potri.006G073800, Potri.001G399600, Potri.005G226600, Potri.006G062300, Potri.007G045000, Potri.018G111500,
Potri.001G439100, Potri.004G071100, Potri.005G213000, Potri.T129800, Potri.014G085400, Potri.016G134800, Potri.T062400, Potri.006G230700, Potri.006G218400, Potri.015G059600, Potri.002G024100, Potri.007G105900, Potri.013G070200, Potri.009G095700, Potri.007G001900, Potri.006G015700, Potri.003G095100, Potri.014G182200, Potri.T066800, Potri.013G105800, Potri.003G077800, Potri.006G090000, Potri.006G249000, Potri.001G007300, Potri.014G006600,
Potri.006G087000, Potri.006G259000, Potri.001G256700, Potri.012G039300, Potri.006G080500, Potri.019G051200, Potri.017G059100, Potri.011G053900, Potri.006G073900, Potri.018G065400, Potri.T115500, Potri.012G113700, Potri.001G291600, Potri.014G168300, Potri.018G057700, Potri.003G179100, Potri.017G087300, Potri.017G077000, Potri.004G218800, Potri.004G180500, Potri.009G140300, Potri.005G069500, Potri.001G070500, Potri.007G106000, Potri.015G018900,
Potri.001G052500, Potri.018G053700, Potri.010G203800, Potri.003G075500, Potri.008G172000, Potri.005G178500, Potri.005G132400, Potri.002G147200, Potri.005G147100, Potri.001G128700, Potri.008G049400, Potri.001G141200, Potri.013G000500, Potri.014G150300, Potri.001G382600, Potri.018G020700, Potri.006G024200, Potri.005G112800, Potri.004G177400, Potri.006G129100, Potri.012G033800, Potri.001G063100, Potri.008G224600, Potri.001G096200, Potri.002G247500,
Potri.T140900, Potri.003G194900, Potri.008G008900, Potri.010G058600, Potri.010G171100, Potri.008G193100, Potri.004G229600, Potri.006G000500, Potri.001G109400, Potri.002G015900, Potri.013G035900, Potri.001G207200, Potri.006G280200, Potri.007G029000, Potri.018G116400, Potri.009G019900, Potri.009G025300, Potri.009G154400, Potri.005G083000, Potri.011G068400, Potri.017G014500, Potri.011G041000, Potri.017G119900, Potri.008G216600, Potri.004G218600,
Potri.014G145600, Potri.007G122500, Potri.016G095100, Potri.014G074000, Potri.015G052200, Potri.010G187100, Potri.001G023100, Potri.009G093900, Potri.010G215800, Potri.018G104000, Potri.002G243300, Potri.001G314100, Potri.007G118100, Potri.016G111400, Potri.008G141800, Potri.012G047000, Potri.002G137000, Potri.017G099100, Potri.005G190700, Potri.008G009800, Potri.006G258800, Potri.009G106700, Potri.019G056500, Potri.008G171800, Potri.019G104300,
Potri.012G125300, Potri.014G193000, Potri.014G030000, Potri.005G133100, Potri.008G047200, Potri.009G058200, Potri.006G132500, Potri.002G094900, Potri.007G035200, Potri.017G061200, Potri.008G172500, Potri.T087200, Potri.009G097200, Potri.005G049200, Potri.001G115400, Potri.011G105600, Potri.T159800, Potri.010G083500, Potri.019G103700, Potri.010G086900, Potri.014G084500, Potri.005G171000, Potri.003G051400, Potri.013G023100, Potri.004G059800,
Potri.016G091500, Potri.006G103800, Potri.005G183100, Potri.018G041200, Potri.010G219000, Potri.008G223900, Potri.006G189900, Potri.004G063100, Potri.013G039600, Potri.008G161000, Potri.018G061600, Potri.001G312900, Potri.009G014700, Potri.010G230700, Potri.015G114300, Potri.008G210300, Potri.002G118200, Potri.005G132900, Potri.014G120600, Potri.003G037300, Potri.010G211700, Potri.005G156700, Potri.019G003300, Potri.003G019200, Potri.001G267300,
Potri.010G031100, Potri.T058200, Potri.007G093800, Potri.006G280500, Potri.004G163100, Potri.002G046700, Potri.006G223400, Potri.001G343700, Potri.015G037800, Potri.006G132600, Potri.003G080500, Potri.004G128600, Potri.001G255900, Potri.001G408000, Potri.002G228400, Potri.008G059200, Potri.009G020300, Potri.005G039500, Potri.003G157000, Potri.013G049600, Potri.005G019500, Potri.001G072800, Potri.003G155400, Potri.001G268800, Potri.008G014800,
Potri.005G132800, Potri.011G011100, Potri.011G090700, Potri.004G097800, Potri.002G199600, Potri.001G317300, Potri.005G138100, Potri.002G224400, Potri.012G084400, Potri.009G149400, Potri.010G011800, Potri.005G092200, Potri.T161300, Potri.009G125400, Potri.001G456800, Potri.001G120200, Potri.005G147900, Potri.015G066500, Potri.010G143000, Potri.001G212200, Potri.006G095300, Potri.019G051900, Potri.012G064900, Potri.013G105100, Potri.006G279200,
Potri.019G112900, Potri.003G139200, Potri.005G237100, Potri.001G258900, Potri.009G099300, Potri.010G065900, Potri.001G133400, Potri.001G203500, Potri.001G060800, Potri.018G057500, Potri.005G074800, Potri.016G046400, Potri.009G026100, Potri.004G204300, Potri.001G138400, Potri.001G278300, Potri.006G242600, Potri.002G122600, Potri.001G035300, Potri.010G062400, Potri.008G175100, Potri.012G139700, Potri.012G142100, Potri.009G011800, Potri.014G105500,
Potri.001G126300, Potri.005G212800, Potri.014G169700, Potri.014G063900, Potri.003G089000, Potri.003G091900, Potri.005G171600, Potri.001G032900, Potri.006G056800, Potri.011G167700, Potri.004G219300, Potri.005G076900, Potri.011G078200, Potri.006G196600, Potri.018G085300, Potri.010G029900, Potri.008G224300, Potri.003G089300, Potri.004G189400, Potri.003G122700, Potri.002G036100, Potri.005G162400, Potri.T045700, Potri.017G084800, Potri.015G046900,
Potri.014G165600, Potri.001G282600, Potri.005G177000, Potri.008G142500, Potri.004G163300, Potri.010G087500, Potri.014G185400, Potri.001G290700, Potri.007G120500, Potri.010G025100, Potri.010G077900, Potri.T044400, Potri.017G103500, Potri.008G010700, Potri.011G070100, Potri.007G027000, Potri.003G011300, Potri.014G036400, Potri.003G023200, Potri.001G083000, Potri.004G091400, Potri.T165700, Potri.002G237000, Potri.002G084700, Potri.008G062700,
Potri.003G037000, Potri.013G092400, Potri.006G034500, Potri.019G042600, Potri.012G092400, Potri.T064700, Potri.004G018000, Potri.019G010100, Potri.013G140100, Potri.001G320500, Potri.010G088300, Potri.008G111000, Potri.003G176600, Potri.001G256300, Potri.001G175500, Potri.013G094400, Potri.001G032700, Potri.001G295600, Potri.016G052000, Potri.004G062900, Potri.005G215400, Potri.006G047100, Potri.011G069600, Potri.002G254400, Potri.004G236600,
Potri.T006700, Potri.014G185700, Potri.002G116600, Potri.019G083600, Potri.014G051500, Potri.005G209000, Potri.008G015300, Potri.002G167100, Potri.017G054100, Potri.006G190400, Potri.001G291200, Potri.010G246500, Potri.001G183800, Potri.012G122300, Potri.009G169600, Potri.006G091500, Potri.005G077000, Potri.016G093900, Potri.012G015400, Potri.004G096700, Potri.008G162700, Potri.012G078200, Potri.011G046700, Potri.001G343100, Potri.001G304200,
Potri.004G003100, Potri.007G035900, Potri.014G090700, Potri.012G133300, Potri.001G182000, Potri.008G152100, Potri.015G093400, Potri.015G095700, Potri.001G097200, Potri.001G203800, Potri.007G045400, Potri.014G088700, Potri.017G081600, Potri.010G111900, Potri.T051300, Potri.001G106100, Potri.005G029200, Potri.002G014400, Potri.016G054100, Potri.005G012000, Potri.T007000, Potri.015G015700, Potri.008G037500, Potri.018G101500, Potri.019G071600,
Potri.009G073900, Potri.018G025600, Potri.009G077700, Potri.010G006300, Potri.006G167600, Potri.007G108100, Potri.T092300, Potri.008G176700, Potri.012G069500, Potri.007G019000, Potri.016G128100, Potri.015G127000, Potri.010G075000, Potri.001G351000, Potri.018G048700, Potri.011G136100, Potri.010G082200, Potri.003G043400, Potri.015G134100, Potri.006G188900, Potri.008G135300, Potri.008G172400, Potri.014G166000, Potri.013G152500, Potri.005G165200,
Potri.018G111400, Potri.001G275700, Potri.017G018000, Potri.010G194100, Potri.006G130000, Potri.004G072000, Potri.006G018700, Potri.014G034700, Potri.008G065800, Potri.008G191600, Potri.008G082000, Potri.019G131900, Potri.015G104900, Potri.012G094200, Potri.008G224400, Potri.006G257900, Potri.018G051800, Potri.001G339900, Potri.006G169700, Potri.001G001800, Potri.019G032700, Potri.010G167000, Potri.015G048100, Potri.001G263400, Potri.010G092000,
Potri.015G017100, Potri.002G051500, Potri.008G187600, Potri.011G027000, Potri.001G203300, Potri.015G101300, Potri.001G116700, Potri.005G066600, Potri.004G171800, Potri.001G136100, Potri.011G036800, Potri.015G139000, Potri.018G119800, Potri.007G026300, Potri.013G107300, Potri.T111300, Potri.008G174900, Potri.003G066500, Potri.002G089600, Potri.001G399200, Potri.014G045700, Potri.008G154200, Potri.001G035800, Potri.T151400, Potri.012G041200,
Potri.001G407100, Potri.010G221300, Potri.004G163800, Potri.003G095400, Potri.001G268100, Potri.018G139000, Potri.006G084000, Potri.002G099200, Potri.002G262100, Potri.005G029600, Potri.011G115400, Potri.006G271400, Potri.012G005200, Potri.017G013600, Potri.018G139600, Potri.008G072200, Potri.017G023900, Potri.008G211300, Potri.001G382800, Potri.012G110400, Potri.005G152800, Potri.003G096300, Potri.005G000400, Potri.008G141600, Potri.011G108600,
Potri.009G005700, Potri.004G195000, Potri.005G132300, Potri.012G007600, Potri.012G140800, Potri.001G090800, Potri.003G024400, Potri.001G435900, Potri.010G227300, Potri.005G050700, Potri.010G054700, Potri.009G096100, Potri.012G047300, Potri.008G196000, Potri.003G194500, Potri.008G090900, Potri.001G135700, Potri.007G052200, Potri.003G018600, Potri.019G122300, Potri.010G242100, Potri.012G104800, Potri.017G064600, Potri.014G048000, Potri.014G124200,
Potri.002G224000, Potri.001G279200, Potri.014G167800, Potri.004G041400, Potri.014G018800, Potri.006G242900, Potri.007G040200, Potri.017G095100, Potri.009G056400, Potri.001G458800, Potri.013G157900, Potri.008G005100, Potri.002G240200, Potri.001G001300, Potri.003G161300, Potri.018G139300, Potri.013G039400, Potri.001G018900, Potri.007G102800, Potri.004G022400, Potri.002G143600, Potri.012G134900, Potri.001G403400, Potri.017G036300, Potri.010G180200,
Potri.001G276200, Potri.010G197700, Potri.019G087300, Potri.001G304000, Potri.004G190500, Potri.002G073600, Potri.009G057200, Potri.006G042000, Potri.012G037900, Potri.010G030000, Potri.011G108200, Potri.010G039400, Potri.001G150600, Potri.014G189900, Potri.006G184800, Potri.002G013700, Potri.001G254500, Potri.016G043400, Potri.007G020900, Potri.016G088800, Potri.013G044400, Potri.007G101900, Potri.005G132700, Potri.016G115200, Potri.003G174100,
Potri.010G125300, Potri.001G430600, Potri.005G132500, Potri.015G027100, Potri.001G257800, Potri.003G112800, Potri.006G132700, Potri.005G250500, Potri.001G391100, Potri.010G058500, Potri.001G202700, Potri.019G001800, Potri.011G074900, Potri.010G169100, Potri.005G226800, Potri.005G067100, Potri.013G107400, Potri.002G244300, Potri.002G258600, Potri.001G375700, Potri.019G062400, Potri.008G213000, Potri.010G060300, Potri.001G306000, Potri.006G245600,
Potri.T141200, Potri.018G053200, Potri.002G173400, Potri.007G120600, Potri.015G094000, Potri.008G142300, Potri.001G044400, Potri.006G111000, Potri.001G123100, Potri.018G146600, Potri.011G067400, Potri.010G219100, Potri.010G033000, Potri.015G066400, Potri.018G094200, Potri.019G100300, Potri.009G095000, Potri.019G122600, Potri.016G040800, Potri.006G132100, Potri.009G011600, Potri.005G233100, Potri.006G087800, Potri.002G074900, Potri.019G058400,
Potri.006G052500, Potri.001G442900, Potri.014G186200, Potri.012G074200, Potri.010G057500, Potri.009G149300, Potri.017G014600, Potri.015G089000, Potri.017G123200, Potri.006G189400, Potri.019G124800, Potri.018G023900, Potri.012G120600, Potri.005G019400, Potri.011G072000, Potri.010G213400, Potri.012G001000, Potri.014G094200, Potri.003G030600, Potri.001G115800, Potri.001G205400, Potri.014G066200, Potri.008G150200, Potri.005G011800, Potri.009G096000,
Potri.004G220600, Potri.005G133000, Potri.004G116600, Potri.016G049300, Potri.010G232800, Potri.007G084000, Potri.009G062500, Potri.003G096400, Potri.006G205600, Potri.002G210700, Potri.018G071600, Potri.012G063800, Potri.006G139800, Potri.007G120700, Potri.008G153700, Potri.014G054700, Potri.015G048000, Potri.001G229800, Potri.002G009000, Potri.010G193100, Potri.007G079400, Potri.019G033300, Potri.017G076400, Potri.T140800, Potri.006G154300,
Potri.011G094200, Potri.003G156500, Potri.017G133300, Potri.T072500, Potri.001G261900, Potri.012G072600, Potri.018G115600, Potri.002G100500, Potri.006G059000, Potri.002G068400, Potri.008G046300, Potri.018G072500, Potri.T043400, Potri.012G131000, Potri.T141000, Potri.006G277600, Potri.012G070400, Potri.013G038800, Potri.004G084100, Potri.006G127700, Potri.017G037500, Potri.012G090700, Potri.006G235000, Potri.002G002800, Potri.008G051000,
Potri.010G189400, Potri.013G117400, Potri.009G124700, Potri.016G043500, Potri.005G060100, Potri.019G052800, Potri.005G011400, Potri.012G021900, Potri.014G186600, Potri.010G213600, Potri.001G458600, Potri.003G095200, Potri.006G167700, Potri.002G164900, Potri.016G073400, Potri.006G243100, Potri.008G077500, Potri.006G122400, Potri.011G108500, Potri.009G170100, Potri.013G161600, Potri.006G091600, Potri.019G053900, Potri.001G161000, Potri.008G154300,
Potri.002G004700, Potri.008G161100, Potri.012G028300, Potri.009G067200, Potri.003G158700, Potri.007G143500, Potri.017G066300, Potri.001G157000, Potri.019G019100, Potri.008G061000, Potri.003G126000, Potri.012G119800, Potri.002G039100, Potri.019G043000, Potri.011G075000, Potri.017G022800, Potri.002G231300, Potri.003G055200, Potri.001G181900, Potri.T006600, Potri.T058300, Potri.017G074200, Potri.005G158600, Potri.006G007000, Potri.005G176500,
Potri.006G218300, Potri.004G095800, Potri.008G116000, Potri.004G216200, Potri.013G139200, Potri.003G147900, Potri.008G156400, Potri.008G224500, Potri.014G034600, Potri.012G102900, Potri.008G141000, Potri.008G101400, Potri.017G117300, Potri.016G029600, Potri.019G006500, Potri.018G116000, Potri.005G259700, Potri.009G093300, Potri.005G226500, Potri.017G037000, Potri.014G142300, Potri.001G167800, Potri.012G115900, Potri.017G150400, Potri.013G105600,
Potri.008G106400, Potri.018G005100, Potri.004G108200, Potri.005G170800, Potri.016G058000, Potri.016G141000, Potri.005G003400, Potri.015G061900, Potri.014G049700, Potri.002G020200, Potri.007G087700, Potri.019G052700, Potri.014G027300, Potri.016G123800, Potri.015G142100, Potri.006G048300, Potri.001G083900, Potri.001G255000, Potri.006G242200, Potri.006G252400, Potri.008G217900, Potri.018G120100, Potri.010G086300, Potri.001G109200, Potri.003G090500,
Potri.009G099500, Potri.009G005900, Potri.011G118100, Potri.011G086800, Potri.018G085400, Potri.005G145500, Potri.006G274500, Potri.010G230400, Potri.014G006400, Potri.003G116900, Potri.007G017500, Potri.017G131400, Potri.008G015400, Potri.006G164900, Potri.011G164800
